TOR2A
Organism: Callithrix jacchus

Receptors in cell-cell communication lists:
1. ENSCJAG00000033571: listed by ConnectomeDB2025; inferred from the human pair; PMID 30552345